MapMan bin: Amino acid metabolism > amino acid degradation > aromatic amino acids > tyrosine > maleylacetoacetate isomerase (MAAI)
Species: Physcomitrium patens
Database: MapMan bin assignment (MapMan store resource 542)
Identifier: 4.6.8.4.3
Parent bin: Amino acid metabolism > amino acid degradation > aromatic amino acids > tyrosine

Genes assigned to this bin (1):
- pp3c1_32920v3.1
